Pathway: Fatty acid biosynthesis - Niabella yanshanensis
KEGG pathway nyn00061
Organism: Niabella yanshanensis (Prokaryotes > Bacteria > Bacteroidota > Niabella)
Genes are placed on KEGG's reference pathway by orthology. The organism may not use every step.
Class: Metabolism > Lipid metabolism

[Fatty acid biosynthesis, elongation (module M00083, complete in this genome)]
Step 1: Acetyl-[acyl-carrier protein] + Malonyl-[acyl-carrier protein] => Acetoacetyl-[acp]. Acetyl-[acyl-carrier protein] + Malonyl-[acyl-carrier protein] <=> Acetoacetyl-[acp] + CO2 + Acyl-carrier protein (R04355, EC 2.3.1.179, 2.3.1.41). Catalysed by 3-oxoacyl-[acyl-carrier-protein] synthase I: U0035_12665, U0035_13730, U0035_13760, U0035_13885; 3-oxoacyl-[acyl-carrier-protein] synthase II: fabF (U0035_07615), fabF (U0035_10135).
Step 2: Acetoacetyl-[acp] <=> (3R)-3-Hydroxybutanoyl-[acyl-carrier protein]. (3R)-3-Hydroxybutanoyl-[acyl-carrier protein] + NADP+ <=> Acetoacetyl-[acp] + NADPH + H+ (R04533, EC 1.1.1.100). Catalysed by 3-oxoacyl-[acyl-carrier protein] reductase: fabG (U0035_13440), fabG (U0035_17195), U0035_17625.
Step 3: (3R)-3-Hydroxybutanoyl-[acyl-carrier protein] <=> But-2-enoyl-[acyl-carrier protein]. (3R)-3-Hydroxybutanoyl-[acyl-carrier protein] <=> But-2-enoyl-[acyl-carrier protein] + H2O (R04428, EC 4.2.1.59). Catalysed by 3-hydroxyacyl-[acyl-carrier-protein] dehydratase: U0035_13840; UDP-3-O-[3-hydroxymyristoyl] N-acetylglucosamine deacetylase / 3-hydroxyacyl-[acyl-carrier-protein] dehydratase: U0035_09400.
Step 4: But-2-enoyl-[acyl-carrier protein] <=> Butyryl-[acp]. Butyryl-[acp] + NAD+ <=> But-2-enoyl-[acyl-carrier protein] + NADH + H+ (R04429, EC 1.3.1.9). Catalysed by enoyl-[acyl-carrier protein] reductase I: U0035_06135; enoyl-[acyl-carrier protein] reductase II: U0035_04770. Alternatively: Butyryl-[acp] + NADP+ <=> But-2-enoyl-[acyl-carrier protein] + NADPH + H+ (R04430, EC 1.3.1.10). Catalysed by enoyl-[acyl-carrier protein] reductase I: U0035_06135.
Step 5: Butyryl-[acp] + Malonyl-[acyl-carrier protein] => 3-Oxohexanoyl-[acp]. Butyryl-[acp] + Malonyl-[acyl-carrier protein] <=> 3-Oxohexanoyl-[acp] + CO2 + Acyl-carrier protein (R04952, EC 2.3.1.179, 2.3.1.41). Catalysed by 3-oxoacyl-[acyl-carrier-protein] synthase I: U0035_12665, U0035_13730, U0035_13760, U0035_13885; 3-oxoacyl-[acyl-carrier-protein] synthase II: fabF.
Step 6: 3-Oxohexanoyl-[acp] <=> (3R)-3-Hydroxyhexanoyl-[acyl-carrier protein]. (3R)-3-Hydroxyhexanoyl-[acyl-carrier protein] + NADP+ <=> 3-Oxohexanoyl-[acp] + NADPH + H+ (R04953, EC 1.1.1.100). Catalysed by 3-oxoacyl-[acyl-carrier protein] reductase: fabG, U0035_17625.
Step 7: (3R)-3-Hydroxyhexanoyl-[acyl-carrier protein] <=> trans-Hex-2-enoyl-[acp]. (3R)-3-Hydroxyhexanoyl-[acyl-carrier protein] <=> trans-Hex-2-enoyl-[acp] + H2O (R04954, EC 4.2.1.59). Catalysed by 3-hydroxyacyl-[acyl-carrier-protein] dehydratase: U0035_13840; UDP-3-O-[3-hydroxymyristoyl] N-acetylglucosamine deacetylase / 3-hydroxyacyl-[acyl-carrier-protein] dehydratase: U0035_09400.
Step 8: trans-Hex-2-enoyl-[acp] <=> Hexanoyl-[acp]. Hexanoyl-[acp] + NAD+ <=> trans-Hex-2-enoyl-[acp] + NADH + H+ (R04955, EC 1.3.1.9). Catalysed by enoyl-[acyl-carrier protein] reductase I: U0035_06135; enoyl-[acyl-carrier protein] reductase II: U0035_04770. Alternatively: Hexanoyl-[acp] + NADP+ <=> trans-Hex-2-enoyl-[acp] + NADPH + H+ (R04956, EC 1.3.1.10). Catalysed by enoyl-[acyl-carrier protein] reductase I: U0035_06135.
Step 9: Hexanoyl-[acp] + Malonyl-[acyl-carrier protein] => 3-Oxooctanoyl-[acp]. Hexanoyl-[acp] + Malonyl-[acyl-carrier protein] <=> 3-Oxooctanoyl-[acp] + CO2 + Acyl-carrier protein (R04957, EC 2.3.1.179, 2.3.1.41). Catalysed by 3-oxoacyl-[acyl-carrier-protein] synthase I: U0035_12665, U0035_13730, U0035_13760, U0035_13885; 3-oxoacyl-[acyl-carrier-protein] synthase II: fabF.
Step 10: 3-Oxooctanoyl-[acp] <=> (3R)-3-Hydroxyoctanoyl-[acyl-carrier protein]. (3R)-3-Hydroxyoctanoyl-[acyl-carrier protein] + NADP+ <=> 3-Oxooctanoyl-[acp] + NADPH + H+ (R04536, EC 1.1.1.100). Catalysed by 3-oxoacyl-[acyl-carrier protein] reductase: fabG, U0035_17625.
Step 11: (3R)-3-Hydroxyoctanoyl-[acyl-carrier protein] <=> trans-Oct-2-enoyl-[acp]. (3R)-3-Hydroxyoctanoyl-[acyl-carrier protein] <=> trans-Oct-2-enoyl-[acp] + H2O (R04537, EC 4.2.1.59). Catalysed by 3-hydroxyacyl-[acyl-carrier-protein] dehydratase: U0035_13840; UDP-3-O-[3-hydroxymyristoyl] N-acetylglucosamine deacetylase / 3-hydroxyacyl-[acyl-carrier-protein] dehydratase: U0035_09400.
Step 12: trans-Oct-2-enoyl-[acp] <=> Octanoyl-[acp]. Octanoyl-[acp] + NAD+ <=> trans-Oct-2-enoyl-[acp] + NADH + H+ (R04958, EC 1.3.1.9). Catalysed by enoyl-[acyl-carrier protein] reductase I: U0035_06135; enoyl-[acyl-carrier protein] reductase II: U0035_04770. Alternatively: Octanoyl-[acp] + NADP+ <=> trans-Oct-2-enoyl-[acp] + NADPH + H+ (R04959, EC 1.3.1.10). Catalysed by enoyl-[acyl-carrier protein] reductase I: U0035_06135.
Step 13: Octanoyl-[acp] + Malonyl-[acyl-carrier protein] => 3-Oxodecanoyl-[acp]. Octanoyl-[acp] + Malonyl-[acyl-carrier protein] <=> 3-Oxodecanoyl-[acp] + CO2 + Acyl-carrier protein (R04960, EC 2.3.1.179, 2.3.1.41). Catalysed by 3-oxoacyl-[acyl-carrier-protein] synthase I: U0035_12665, U0035_13730, U0035_13760, U0035_13885; 3-oxoacyl-[acyl-carrier-protein] synthase II: fabF.
Step 14: 3-Oxodecanoyl-[acp] <=> (3R)-3-Hydroxydecanoyl-[acyl-carrier protein]. (3R)-3-Hydroxydecanoyl-[acyl-carrier protein] + NADP+ <=> 3-Oxodecanoyl-[acp] + NADPH (R04534, EC 1.1.1.100). Catalysed by 3-oxoacyl-[acyl-carrier protein] reductase: fabG, U0035_17625.
Step 15: (3R)-3-Hydroxydecanoyl-[acyl-carrier protein] <=> trans-Dec-2-enoyl-[acp]. (3R)-3-Hydroxydecanoyl-[acyl-carrier protein] <=> trans-Dec-2-enoyl-[acp] + H2O (R04535, EC 4.2.1.59). Catalysed by 3-hydroxyacyl-[acyl-carrier-protein] dehydratase: U0035_13840; UDP-3-O-[3-hydroxymyristoyl] N-acetylglucosamine deacetylase / 3-hydroxyacyl-[acyl-carrier-protein] dehydratase: U0035_09400.
Step 16: trans-Dec-2-enoyl-[acp] <=> Decanoyl-[acp]. Decanoyl-[acp] + NAD+ <=> trans-Dec-2-enoyl-[acp] + NADH + H+ (R04961, EC 1.3.1.9). Catalysed by enoyl-[acyl-carrier protein] reductase I: U0035_06135; enoyl-[acyl-carrier protein] reductase II: U0035_04770. Alternatively: Decanoyl-[acp] + NADP+ <=> trans-Dec-2-enoyl-[acp] + NADPH + H+ (R04962, EC 1.3.1.10). Catalysed by enoyl-[acyl-carrier protein] reductase I: U0035_06135.
Step 17: Decanoyl-[acp] + Malonyl-[acyl-carrier protein] => 3-Oxododecanoyl-[acp]. Decanoyl-[acp] + Malonyl-[acyl-carrier protein] <=> 3-Oxododecanoyl-[acp] + CO2 + Acyl-carrier protein (R04963, EC 2.3.1.179, 2.3.1.41). Catalysed by 3-oxoacyl-[acyl-carrier-protein] synthase I: U0035_12665, U0035_13730, U0035_13760, U0035_13885; 3-oxoacyl-[acyl-carrier-protein] synthase II: fabF.
Step 18: 3-Oxododecanoyl-[acp] <=> (3R)-3-Hydroxydodecanoyl-[acyl-carrier protein]. (3R)-3-Hydroxydodecanoyl-[acyl-carrier protein] + NADP+ <=> 3-Oxododecanoyl-[acp] + NADPH + H+ (R04964, EC 1.1.1.100). Catalysed by 3-oxoacyl-[acyl-carrier protein] reductase: fabG, U0035_17625.
Step 19: (3R)-3-Hydroxydodecanoyl-[acyl-carrier protein] <=> trans-Dodec-2-enoyl-[acp]. (3R)-3-Hydroxydodecanoyl-[acyl-carrier protein] <=> trans-Dodec-2-enoyl-[acp] + H2O (R04965, EC 4.2.1.59). Catalysed by 3-hydroxyacyl-[acyl-carrier-protein] dehydratase: U0035_13840; UDP-3-O-[3-hydroxymyristoyl] N-acetylglucosamine deacetylase / 3-hydroxyacyl-[acyl-carrier-protein] dehydratase: U0035_09400.
Step 20: trans-Dodec-2-enoyl-[acp] <=> Dodecanoyl-[acyl-carrier protein]. Dodecanoyl-[acyl-carrier protein] + NAD+ <=> trans-Dodec-2-enoyl-[acp] + NADH + H+ (R04724, EC 1.3.1.9). Catalysed by enoyl-[acyl-carrier protein] reductase I: U0035_06135; enoyl-[acyl-carrier protein] reductase II: U0035_04770. Alternatively: Dodecanoyl-[acyl-carrier protein] + NADP+ <=> trans-Dodec-2-enoyl-[acp] + NADPH + H+ (R04725, EC 1.3.1.10). Catalysed by enoyl-[acyl-carrier protein] reductase I: U0035_06135.
Step 21: Dodecanoyl-[acyl-carrier protein] + Malonyl-[acyl-carrier protein] => 3-Oxotetradecanoyl-[acp]. Dodecanoyl-[acyl-carrier protein] + Malonyl-[acyl-carrier protein] <=> 3-Oxotetradecanoyl-[acp] + CO2 + Acyl-carrier protein (R04726, EC 2.3.1.179, 2.3.1.41). Catalysed by 3-oxoacyl-[acyl-carrier-protein] synthase I: U0035_12665, U0035_13730, U0035_13760, U0035_13885; 3-oxoacyl-[acyl-carrier-protein] synthase II: fabF.
Step 22: 3-Oxotetradecanoyl-[acp] <=> (3R)-3-Hydroxytetradecanoyl-[acyl-carrier protein]. (3R)-3-Hydroxytetradecanoyl-[acyl-carrier protein] + NADP+ <=> 3-Oxotetradecanoyl-[acp] + NADPH + H+ (R04566, EC 1.1.1.100). Catalysed by 3-oxoacyl-[acyl-carrier protein] reductase: fabG, U0035_17625.
Step 23: (3R)-3-Hydroxytetradecanoyl-[acyl-carrier protein] <=> trans-Tetradec-2-enoyl-[acp]. (3R)-3-Hydroxytetradecanoyl-[acyl-carrier protein] <=> trans-Tetradec-2-enoyl-[acp] + H2O (R04568, EC 4.2.1.59). Catalysed by 3-hydroxyacyl-[acyl-carrier-protein] dehydratase: U0035_13840; UDP-3-O-[3-hydroxymyristoyl] N-acetylglucosamine deacetylase / 3-hydroxyacyl-[acyl-carrier-protein] dehydratase: U0035_09400.
Step 24: trans-Tetradec-2-enoyl-[acp] <=> Tetradecanoyl-[acp]. Tetradecanoyl-[acp] + NAD+ <=> trans-Tetradec-2-enoyl-[acp] + NADH + H+ (R04966, EC 1.3.1.9). Catalysed by enoyl-[acyl-carrier protein] reductase I: U0035_06135; enoyl-[acyl-carrier protein] reductase II: U0035_04770. Alternatively: Tetradecanoyl-[acp] + NADP+ <=> trans-Tetradec-2-enoyl-[acp] + NADPH + H+ (R04967, EC 1.3.1.10). Catalysed by enoyl-[acyl-carrier protein] reductase I: U0035_06135.
Step 25: Tetradecanoyl-[acp] + Malonyl-[acyl-carrier protein] => 3-Oxohexadecanoyl-[acp]. Tetradecanoyl-[acp] + Malonyl-[acyl-carrier protein] <=> 3-Oxohexadecanoyl-[acp] + CO2 + Acyl-carrier protein (R04968, EC 2.3.1.179, 2.3.1.41). Catalysed by 3-oxoacyl-[acyl-carrier-protein] synthase I: U0035_12665, U0035_13730, U0035_13760, U0035_13885; 3-oxoacyl-[acyl-carrier-protein] synthase II: fabF.
Step 26: 3-Oxohexadecanoyl-[acp] <=> (3R)-3-Hydroxypalmitoyl-[acyl-carrier protein]. (3R)-3-Hydroxypalmitoyl-[acyl-carrier protein] + NADP+ <=> 3-Oxohexadecanoyl-[acp] + NADPH + H+ (R04543, EC 1.1.1.100). Catalysed by 3-oxoacyl-[acyl-carrier protein] reductase: fabG, U0035_17625.
Step 27: (3R)-3-Hydroxypalmitoyl-[acyl-carrier protein] <=> trans-Hexadec-2-enoyl-[acp]. (3R)-3-Hydroxypalmitoyl-[acyl-carrier protein] <=> trans-Hexadec-2-enoyl-[acp] + H2O (R04544, EC 4.2.1.59). Catalysed by 3-hydroxyacyl-[acyl-carrier-protein] dehydratase: U0035_13840; UDP-3-O-[3-hydroxymyristoyl] N-acetylglucosamine deacetylase / 3-hydroxyacyl-[acyl-carrier-protein] dehydratase: U0035_09400.
Step 28: trans-Hexadec-2-enoyl-[acp] <=> Hexadecanoyl-[acp]. Hexadecanoyl-[acp] + NAD+ <=> trans-Hexadec-2-enoyl-[acp] + NADH + H+ (R04969, EC 1.3.1.9). Catalysed by enoyl-[acyl-carrier protein] reductase I: U0035_06135; enoyl-[acyl-carrier protein] reductase II: U0035_04770. Alternatively: Hexadecanoyl-[acp] + NADP+ <=> trans-Hexadec-2-enoyl-[acp] + NADPH + H+ (R04970, EC 1.3.1.10). Catalysed by enoyl-[acyl-carrier protein] reductase I: U0035_06135.

[Fatty acid biosynthesis, initiation (module M00082, complete in this genome)]
Step 1: Acetyl-CoA <=> Malonyl-CoA. ATP + Acetyl-CoA + HCO3- <=> ADP + Orthophosphate + Malonyl-CoA (R00742, EC 6.4.1.2). Catalysed by acetyl-CoA carboxylase, biotin carboxylase subunit: accC (U0035_17925); acetyl-CoA carboxylase carboxyl transferase subunit alpha: U0035_07300; acetyl-CoA carboxylase carboxyl transferase subunit beta: accD (U0035_08310); acetyl-CoA carboxylase biotin carboxyl carrier protein: accB (U0035_17915).
Step 2: Malonyl-CoA => Malonyl-[acyl-carrier protein]. Malonyl-CoA + Acyl-carrier protein <=> CoA + Malonyl-[acyl-carrier protein] (R01626, EC 2.3.1.39). Catalysed by [acyl-carrier-protein] S-malonyltransferase: fabD (U0035_18285).
Step 3: From the substrate of step 1: Acetyl-CoA => Acetyl-[acyl-carrier protein]. Reaction R01624. No gene is listed for this step.
Step 4: Acetyl-[acyl-carrier protein] + Malonyl-[acyl-carrier protein] => Acetoacetyl-[acp]. Reaction R04355 (U0035_12665, U0035_13730, U0035_13760, U0035_13885, fabF), as in step 1 of module M00083.
  Alternative to steps 3-4: Acetyl-CoA + Malonyl-[acyl-carrier protein] => Acetoacetyl-[acp]. Acetyl-CoA + Malonyl-[acyl-carrier protein] <=> Acetoacetyl-[acp] + CoA + CO2 (R10707, EC 2.3.1.180). Catalysed by 3-oxoacyl-[acyl-carrier-protein] synthase III: U0035_12565, U0035_17200, U0035_17895.

[Further reactions]
  Hexadecanoic acid => Palmitoyl-CoA. ATP + Hexadecanoic acid + CoA <=> AMP + Palmitoyl-CoA + Diphosphate (R01280, EC 6.2.1.3). Catalysed by long-chain-fatty-acid---CoA ligase: U0035_17300.
  Acyl-[acyl-carrier protein] + Malonyl-[acyl-carrier protein] => 3-Oxoacyl-[acyl-carrier protein]. Acyl-[acyl-carrier protein] + Malonyl-[acyl-carrier protein] <=> 3-Oxoacyl-[acyl-carrier protein] + CO2 + Acyl-carrier protein (R02768, EC 2.3.1.179, 2.3.1.41). Catalysed by 3-oxoacyl-[acyl-carrier-protein] synthase I: U0035_12665, U0035_13730, U0035_13760, U0035_13885; 3-oxoacyl-[acyl-carrier-protein] synthase II: fabF.
  3-Oxoacyl-[acyl-carrier protein] <=> (3R)-3-Hydroxyacyl-[acyl-carrier protein]. (3R)-3-Hydroxyacyl-[acyl-carrier protein] + NADP+ <=> 3-Oxoacyl-[acyl-carrier protein] + NADPH + H+ (R02767, EC 1.1.1.100). Catalysed by 3-oxoacyl-[acyl-carrier protein] reductase: fabG, U0035_17625.
  (3R)-3-Hydroxyacyl-[acyl-carrier protein] <=> trans-2,3-Dehydroacyl-[acyl-carrier protein]. (3R)-3-Hydroxyacyl-[acyl-carrier protein] <=> trans-2,3-Dehydroacyl-[acyl-carrier protein] + H2O (R10208, EC 4.2.1.59). Catalysed by 3-hydroxyacyl-[acyl-carrier-protein] dehydratase: U0035_13840; UDP-3-O-[3-hydroxymyristoyl] N-acetylglucosamine deacetylase / 3-hydroxyacyl-[acyl-carrier-protein] dehydratase: U0035_09400.
  trans-2,3-Dehydroacyl-[acyl-carrier protein] <=> Acyl-[acyl-carrier protein]. Acyl-[acyl-carrier protein] + NAD+ <=> trans-2,3-Dehydroacyl-[acyl-carrier protein] + NADH + H+ (R01403, EC 1.3.1.9). Catalysed by enoyl-[acyl-carrier protein] reductase I: U0035_06135; enoyl-[acyl-carrier protein] reductase II: U0035_04770.
  trans-2,3-Dehydroacyl-[acyl-carrier protein] <=> Acyl-[acyl-carrier protein]. Acyl-[acyl-carrier protein] + NADP+ <=> trans-2,3-Dehydroacyl-[acyl-carrier protein] + NADPH + H+ (R01404, EC 1.3.1.10). Catalysed by enoyl-[acyl-carrier protein] reductase I: U0035_06135.
  Hexadecanoyl-[acp] + Malonyl-[acyl-carrier protein] => 3-Oxostearoyl-[acp]. Hexadecanoyl-[acp] + Malonyl-[acyl-carrier protein] <=> 3-Oxostearoyl-[acp] + Acyl-carrier protein + CO2 (R07762, EC 2.3.1.179, 2.3.1.41). Catalysed by 3-oxoacyl-[acyl-carrier-protein] synthase I: U0035_12665, U0035_13730, U0035_13760, U0035_13885; 3-oxoacyl-[acyl-carrier-protein] synthase II: fabF.
  3-Oxostearoyl-[acp] <=> (3R)-3-Hydroxyoctadecanoyl-[acyl-carrier protein]. 3-Oxostearoyl-[acp] + NADPH + H+ <=> (3R)-3-Hydroxyoctadecanoyl-[acyl-carrier protein] + NADP+ (R07763, EC 1.1.1.100). Catalysed by 3-oxoacyl-[acyl-carrier protein] reductase: fabG, U0035_17625.
  (3R)-3-Hydroxyoctadecanoyl-[acyl-carrier protein] <=> (2E)-Octadecenoyl-[acp]. (3R)-3-Hydroxyoctadecanoyl-[acyl-carrier protein] <=> (2E)-Octadecenoyl-[acp] + H2O (R07764, EC 2.3.1.-, 4.2.1.-). Catalysed by 3-hydroxyacyl-[acyl-carrier-protein] dehydratase: U0035_13840.
  (2E)-Octadecenoyl-[acp] <=> Octadecanoyl-[acyl-carrier protein]. (2E)-Octadecenoyl-[acp] + NADH + H+ <=> Octadecanoyl-[acyl-carrier protein] + NAD+ (R07765, EC 1.3.1.9). Catalysed by enoyl-[acyl-carrier protein] reductase I: U0035_06135; enoyl-[acyl-carrier protein] reductase II: U0035_04770.
  Long-chain fatty acid => Long-chain acyl-CoA. ATP + Long-chain fatty acid + CoA <=> AMP + Diphosphate + Long-chain acyl-CoA (R00390, EC 6.2.1.3). Catalysed by long-chain-fatty-acid---CoA ligase: U0035_17300.

[Compounds on the reference map, across all species]
Acetyl-CoA; Malonyl-CoA; Palmitoyl-CoA; Acyl-[acyl-carrier protein]; Acyl-carrier protein; Hexadecanoic acid; Malonate; Long-chain fatty acid; 3-Oxoacyl-[acyl-carrier protein]; trans-2,3-Dehydroacyl-[acyl-carrier protein]; (9Z)-Octadecenoic acid; Oleoyl-[acyl-carrier protein]; Malonyl-[acyl-carrier protein]; (3R)-3-Hydroxyacyl-[acyl-carrier protein]; Octadecanoic acid; Decanoic acid; Dodecanoic acid; Long-chain acyl-CoA; Acetyl-[acyl-carrier protein]; Octadecanoyl-[acyl-carrier protein]; cis-Dec-3-enoyl-[acp]; But-2-enoyl-[acyl-carrier protein]; (3R)-3-Hydroxybutanoyl-[acyl-carrier protein]; (3R)-3-Hydroxydecanoyl-[acyl-carrier protein]; (3R)-3-Hydroxyoctanoyl-[acyl-carrier protein]; (3R)-3-Hydroxypalmitoyl-[acyl-carrier protein]; (3R)-3-Hydroxytetradecanoyl-[acyl-carrier protein]; Dodecanoyl-[acyl-carrier protein]; Acetoacetyl-[acp]; Butyryl-[acp]; 3-Oxohexanoyl-[acp]; (3R)-3-Hydroxyhexanoyl-[acyl-carrier protein]; trans-Hex-2-enoyl-[acp]; Hexanoyl-[acp]; 3-Oxooctanoyl-[acp]; trans-Oct-2-enoyl-[acp]; Octanoyl-[acp]; 3-Oxodecanoyl-[acp]; trans-Dec-2-enoyl-[acp]; Decanoyl-[acp]; 3-Oxododecanoyl-[acp]; (3R)-3-Hydroxydodecanoyl-[acyl-carrier protein]; trans-Dodec-2-enoyl-[acp]; 3-Oxotetradecanoyl-[acp]; trans-Tetradec-2-enoyl-[acp]; Tetradecanoyl-[acp]; 3-Oxohexadecanoyl-[acp]; trans-Hexadec-2-enoyl-[acp]; Hexadecanoyl-[acp]; Octanoic acid; Tetradecanoic acid; (9Z)-Hexadecenoic acid; 3-Oxostearoyl-[acp]; (3R)-3-Hydroxyoctadecanoyl-[acyl-carrier protein]; (2E)-Octadecenoyl-[acp]; Hexadecenoyl-[acyl-carrier protein]; Long-chain acyl-[acyl-carrier protein]; n-7 Unsaturated acyl-[acyl-carrier protein]

[Modules complete in this genome]
  beta-Oxidation, acyl-CoA synthesis (M00086)
  Fatty acid biosynthesis, initiation (M00082)
  Fatty acid biosynthesis, elongation (M00083)

[Related pathways]
  Citrate cycle (TCA cycle); Fatty acid degradation; beta-Alanine metabolism; Glycerolipid metabolism; Glycerophospholipid metabolism; Pyruvate metabolism; Lipoic acid metabolism
